UMP biosynthesis via salvage pathway in Limoniibacter endophyticus

Class: Pyrimidine metabolism. Proteins placed by automatic annotation (unreviewed entries).

Sub-pathway: UMP from uracil
Step 1 of 1: uracil phosphoribosyltransferase (EC 2.4.2.9). Genes: upp (GCM10010136_24100, A0A8J3DPS8)
  UMP + diphosphate = 5-phospho-alpha-D-ribose 1-diphosphate + uracil [RHEA:13017]
